Cell wall organisation > hemicellulose > heteromannan > biosynthesis > mannan biosynthesis accessory protein
Davidia involucrata, MapMan bin assignment (PLAZA 5.0)

Identifier: 21.2.3.1.2
Parent bin: Cell wall organisation > hemicellulose > heteromannan > biosynthesis

Genes assigned to this bin (3):
- Dinv20353
- Dinv37790
- Dinv41198
